MapMan bin: Protein modification > glycosylation > O-linked glycosylation > serine/threonine O-linked glycosylation
Species: Quercus lobata
Database: MapMan bin assignment (PLAZA 5.0)
Identifier: 18.1.2.2
Parent bin: Protein modification > glycosylation > O-linked glycosylation
Child terms with annotated genes: Protein modification > glycosylation > O-linked glycosylation > serine/threonine O-linked glycosylation > O-fucosyltransferase (SPY) (1); Protein modification > glycosylation > O-linked glycosylation > serine/threonine O-linked glycosylation > N-acetylglucosamine transferase (SEC) (3); Protein modification > glycosylation > O-linked glycosylation > serine/threonine O-linked glycosylation > O-fucosyltransferase (OFT1) (1)

Protein modification > glycosylation > O-linked glycosylation > serine/threonine O-linked glycosylation > O-fucosyltransferase (SPY) (1):
SPY

Protein modification > glycosylation > O-linked glycosylation > serine/threonine O-linked glycosylation > N-acetylglucosamine transferase (SEC) (3):
- LOC115981522 (probable UDP-N-acetylglucosamine--peptide N-acetylglucosaminyltransferase SEC)
- QL06p027597
- QL06p027608

Protein modification > glycosylation > O-linked glycosylation > serine/threonine O-linked glycosylation > O-fucosyltransferase (OFT1) (1):
- LOC115969443 (O-fucosyltransferase family protein)
